A KEGG organism pathway
Organism: Equus przewalskii (Przewalski's horse) (Eukaryotes > Animals > Mammals > Perissodactyla)
Projected from a reference pathway through KEGG orthologs, so not all of it need apply to this organism.

Interactions and regulation (reference wiring, genes placed by orthology)
  Key: -> activation, -| inhibition, => induced expression, =| repressed expression, --- binding, -+- dissociation, ..> indirect effect, -/- lost interaction, ... state change.
  Acetylcholine -> CHRM3
  CHRM3 -> GNAQ
  GNAQ -> PLCB3 group (PLCB3, PLCB4, PLCB2, PLCB1)
  PLCB3 group -> D-myo-Inositol 1,4,5-trisphosphate
  D-myo-Inositol 1,4,5-trisphosphate -> ITPR1 group (ITPR1, ITPR2, ITPR3, 103548182 [ITPR2])
  Diacylglycerol -> PLCB3 group; PRKCA/PRKCB/PRKCG
  PRKCA/PRKCB/PRKCG -> EZR (phosphorylation)
  EZR --- ACTB/ACTG1/139074315 [ACTB_G1]
  GAST -> CCKBR
  CCKBR -> GNAQ
  Calcium cation -> CALM3 group (CALM3, CALML5, CALML3, CALM1, CALM2, CALML4, CALML6, 139081849 [CALM])
  CALM3 group -> CAMK2A group (CAMK2A, CAMK2G, CAMK2D, CAMK2B); MYLK3 group (MYLK3, MYLK, MYLK4, MYLK2)
  SST -> SSTR2
  SSTR2 -> GNAI1/GNAI3/GNAI2
  GNAI1/GNAI3/GNAI2 -| ADCY1 group (ADCY1, ADCY2, ADCY3, ADCY4, ADCY5, ADCY6, ADCY7, ADCY8, ADCY9, 103565019 [ADCY8])
  ADCY1 group -> 3',5'-Cyclic AMP
  3',5'-Cyclic AMP -> PRKACB/PRKACA
  3',5'-Cyclic AMP -> KCNE2/KCNQ1; KCNJ1 group (KCNJ1, KCNJ2, KCNJ10, KCNJ15, KCNJ16) (indirect effect)
  PRKACB/PRKACA -> EZR (phosphorylation)
  Histamine -> HRH2
  HRH2 -> 103547036 [GNAS]/103565402 [GNAS]
  103547036 [GNAS]/103565402 [GNAS] -> ADCY1 group

Genes
  MYLK3 (103540564): myosin light chain kinase 3 isoform X1 [K00907; EC 2.7.11.18]
  MYLK (103547465): myosin light chain kinase [K00907; EC 2.7.11.18]
  MYLK4 (103548123): myosin light chain kinase family member 4 [K00907; EC 2.7.11.18]
  MYLK2 (103559162): myosin light chain kinase 2 [K00907; EC 2.7.11.18]
  ATP1A3 (103543741): sodium/potassium-transporting ATPase subunit alpha-3 [K01539; EC 7.2.2.13]
  ATP1A1 (103547749): ATPase Na+/K+ transporting subunit alpha 1 [K01539; EC 7.2.2.13]
  ATP1A4 (103551135): ATPase Na+/K+ transporting subunit alpha 4 [K01539; EC 7.2.2.13]
  ATP1A2 (103551139): ATPase Na+/K+ transporting subunit alpha 2 [K01539; EC 7.2.2.13]
  ATP1B4 (103540766): ATPase Na+/K+ transporting family member beta 4 [K01540]
  ATP1B3 (103557126): ATPase Na+/K+ transporting subunit beta 3 [K01540]
  ATP1B2 (103557709): ATPase Na+/K+ transporting subunit beta 2 [K01540]
  ATP1B1 (103560615): ATPase Na+/K+ transporting subunit beta 1 [K01540]
  ATP4A (103560041): ATPase H+/K+ transporting alpha subunit [K01542; EC 7.2.2.19]
  ATP4B (103549650): ATPase H+/K+ transporting beta subunit [K01543; EC 7.2.2.19]
  CALM3 (103544963): calmodulin-alpha-like [K02183]
  CALML5 (103548885): calmodulin like 5 [K02183]
  CALML3 (103548886): calmodulin like 3 [K02183]
  CALM1 (103549905): calmodulin 1 [K02183]
  CALM2 (103558105): calmodulin 2 [K02183]
  CALML4 (103564053): calmodulin-like protein 4 [K02183]
  CALML6 (103567415): calmodulin like 6 [K02183]
  139081849: calmodulin-1 [K02183]
  PRKCA (103542405): protein kinase C alpha type isoform X1 [K02677; EC 2.7.11.13]
  CHRM3 (103551192): cholinergic receptor muscarinic 3 [K04131]
  HRH2 (103540996): histamine receptor H2 [K04150]
  CCKBR (103553525): cholecystokinin [K04195]
  SSTR2 (103547403): somatostatin receptor 2 [K04218]
  PRKACB (103557289): protein kinase cAMP-activated catalytic subunit beta [K04345; EC 2.7.11.11]
  PRKACA (103565953): protein kinase cAMP-activated catalytic subunit alpha [K04345; EC 2.7.11.11]
  CAMK2A (103549121): calcium/calmodulin dependent protein kinase II alpha [K04515; EC 2.7.11.17]
  CAMK2G (103549465): calcium/calmodulin dependent protein kinase II gamma [K04515; EC 2.7.11.17]
  CAMK2D (103549616): calcium/calmodulin dependent protein kinase II delta [K04515; EC 2.7.11.17]
  CAMK2B (103554952): calcium/calmodulin dependent protein kinase II beta [K04515; EC 2.7.11.17]
  GNAI1 (103552141): guanine nucleotide-binding protein G(i) subunit alpha-1-like [K04630]
  GNAI3 (103553052): G protein subunit alpha i3 [K04630]
  GNAI2 (103557343): G protein subunit alpha i2 [K04630]
  103547036: neuroendocrine secretory protein 55 [K04632]
  103565402: guanine nucleotide-binding protein G(s) subunit alpha [K04632]
  GNAQ (103553450): G protein subunit alpha q [K04634]
  KCNE2 (103548971): potassium voltage-gated channel Isk-related subfamily E member 2 [K04896]
  KCNK2 (103559377): potassium channel subfamily K member 2 isoform X1 [K04913]
  KCNK10 (103551796): potassium channel subfamily K member 10 [K04920]
  KCNQ1 (103541736): potassium voltage-gated channel KQT-like subfamily member 1 [K04926]
  ITPR1 (103550297): inositol 1,4,5-trisphosphate receptor type 1 [K04958]
  ITPR2 (103546630): inositol 1,4,5-trisphosphate receptor type 2 [K04959]
  103548182: inositol 1 [K04959]
  ITPR3 (103564724): inositol 1,4,5-trisphosphate receptor type 3 [K04960]
  KCNJ1 (103551405): potassium inwardly-rectifying channel subfamily J member 1 [K04995]
  KCNJ2 (103552376): potassium voltage-gated channel subfamily J member 2 [K04996]
  KCNJ10 (103551141): potassium inwardly-rectifying channel subfamily J member 10 [K05003]
  KCNJ15 (103563943): potassium inwardly-rectifying channel subfamily J member 15 [K05008]
  KCNJ16 (103552374): potassium inwardly-rectifying channel subfamily J member 16 [K05009]
  CFTR (103550601): cystic fibrosis transmembrane conductance regulator [K05031; EC 5.6.1.6]
  SST (103557268): somatostatin [K05237]
  ACTB (103547895): actin, cytoplasmic 1 [K05692]
  ACTG1 (103551082): actin gamma 1 [K05692]
  139074315: LOW QUALITY PROTEIN: actin, cytoplasmic 2-like [K05692]
  SLC9A1 (103550531): solute carrier family 9 member A1 [K05742]
  PLCB3 (103542193): phospholipase [K05858; EC 3.1.4.11]
  PLCB4 (103559733): phospholipase [K05858; EC 3.1.4.11]
  PLCB2 (103561633): phospholipase [K05858; EC 3.1.4.11]
  PLCB1 (103562440): phospholipase [K05858; EC 3.1.4.11]
  EZR (103554091): ezrin [K08007]
  ADCY1 (103550430): adenylate cyclase 1 [K08041; EC 4.6.1.1]
  ADCY2 (103562505): adenylate cyclase type 2-like [K08042; EC 4.6.1.1]
  ADCY3 (103547823): adenylate cyclase 3 [K08043; EC 4.6.1.1]
  ADCY4 (103561050): adenylate cyclase 4 [K08044; EC 4.6.1.1]
  ADCY5 (103563830): adenylate cyclase 5 [K08045; EC 4.6.1.1]
  ADCY6 (103563634): adenylate cyclase 6 [K08046; EC 4.6.1.1]
  ADCY7 (103556685): adenylate cyclase 7 [K08047; EC 4.6.1.1]
  103565019: adenylate cyclase type 8-like [K08048; EC 4.6.1.1]
  ADCY8 (103567623): adenylate cyclase 8 [K08048; EC 4.6.1.1]
  ADCY9 (103553014): adenylate cyclase 9 [K08049; EC 4.6.1.1]
  GAST (103550384): gastrin [K13768]
  SLC4A2 (103564177): solute carrier family 4 member 2 [K13855]
  SLC9A4 (103562377): solute carrier family 9 member A4 [K13961]
  SLC26A7 (103555036): solute carrier family 26 member 7 [K13962]
  CA2 (103566710): carbonic anhydrase 2 [K18245; EC 4.2.1.1]
  PRKCB (103558165): protein kinase [K19662; EC 2.7.11.13]
  PRKCG (103556196): protein kinase [K19663; EC 2.7.11.13]

Name of this pathway: Gastric acid secretion - Equus przewalskii (Przewalski's horse)
KEGG pathway epz04971
Class: Organismal Systems > Digestive system

Gastric acid is a key factor in normal upper gastrointestinal functions, including protein digestion and calcium and iron absorption, as well as providing some protection against bacterial infections. The principal stimulants of acid secretion at the level of the parietal cell are histamine (paracrine), gastrin (hormonal), and acetycholine (ACh; neurocrine). Stimulation of acid secretion typically involves an initial elevation of intracellular calcium and cAMP, followed by activation of protein kinase cascades, which trigger the translocation of the proton pump, H+,K+-ATPase, from cytoplasmic tubulovesicles to the apical plasma membrane and thereby H+ secretion into the stomach lumen.
